# Nitrogen metabolism - Candidatus Nitrososphaera evergladensis
KEGG pathway nev00910
Organism: Candidatus Nitrososphaera evergladensis (Prokaryotes > Archaea > Nitrososphaerota > Nitrososphaera)
The steps and any description are KEGG's general ones. This genome's genes are matched to them by orthology.
Class: Metabolism > Energy metabolism

The biological process of the nitrogen cycle is a complex interplay among different microorganisms catalyzing different reactions, where nitrogen is found in various oxidation states ranging from +5 in nitrate to -3 in ammonia. The core nitrogen cycle involves four reduction pathways and two oxidation pathways. Nitrogen fixation is the process of reducing atmospheric molecular nitrogen to ammonia, a biologically useful reduced form incorporated into amino acids and other vital compounds. The ability of fixing atmospheric nitrogen by the nitrogenase enzyme complex is present in restricted prokaryotes (diazotrophs). The other reduction pathways are assimilatory nitrate reduction and dissimilatory nitrate reduction both for conversion to ammonia, and denitrification. Denitrification is a respiration in which nitrate or nitrite is reduced as a terminal electron acceptor under low oxygen or anoxic conditions, producing gaseous nitrogen compounds (N2, NO and N2O) to the atmosphere. The two oxidation pathways are nitrification and anaerobic ammonium oxidation (anammox). Nitrification is the oxidation of ammonia (NH3) with oxygen into nitrite followed by the oxidation of nitrite into nitrate. The first step is performed by ammonia-oxidizing microorganisms (e.g., Nitrosomonas and Nitrosococcus) and the second step by nitrite-oxidizing microorganisms (e.g., Nitrobacter). Anammox is a biochemical process of oxidizing ammonium (NH4+) into dinitrogen gas (N2) using nitrite as an electron acceptor. It occurs in the anammoxosome, a membrane bound compartment inside the cytoplasm, of anammox bacteria (e.g., Planctomycetes).

Reactions
- Ammonia => Hydroxylamine. Ammonia + Oxygen + Ubiquinol <=> Hydroxylamine + H2O + Ubiquinone (R00148, EC 1.14.99.39). Catalysed by methane/ammonia monooxygenase subunit B: NTE_01090; methane/ammonia monooxygenase subunit C: NTE_00181, NTE_00376, NTE_00725, NTE_01100, NTE_03139, NTE_03451.
- Nitrite => Nitric oxide. Nitric oxide + H2O + Ferricytochrome c <=> Nitrite + Ferrocytochrome c + H+ (R00783, EC 1.7.2.1). Catalysed by nitrite reductase (NO-forming): NTE_00203, NTE_00315, NTE_00596, NTE_01403.
- Nitrite => Nitric oxide. Nitric oxide + H2O + Oxidized azurin <=> Nitrite + Reduced azurin + H+ (R00785, EC 1.7.2.1). Catalysed by nitrite reductase (NO-forming): NTE_00203, NTE_00315, NTE_00596, NTE_01403.
- Ammonia => L-Glutamine. ATP + L-Glutamate + Ammonia <=> ADP + Orthophosphate + L-Glutamine (R00253, EC 6.3.1.2). Catalysed by glutamine synthetase: NTE_00424, NTE_02629.
- L-Glutamate <=> Ammonia. L-Glutamate + NAD+ + H2O <=> 2-Oxoglutarate + Ammonia + NADH + H+ (R00243, EC 1.4.1.3). Catalysed by glutamate dehydrogenase (NAD(P)+): NTE_02631.
- L-Glutamate <=> Ammonia. L-Glutamate + NADP+ + H2O <=> 2-Oxoglutarate + Ammonia + NADPH + H+ (R00248, EC 1.4.1.3). Catalysed by glutamate dehydrogenase (NAD(P)+): NTE_02631.
- CO2 => HCO3-. HCO3- + H+ <=> CO2 + H2O (R10092, EC 4.2.1.1). Catalysed by carbonic anhydrase: NTE_00579.

Other genes on the map
- NTE_00961: ammonia monooxygenase subunit A [K10944; EC 1.14.18.3]

Compounds on the reference map, across all species
Oxygen; CO2; Ammonia; L-Glutamate; Formate; L-Glutamine; Nitrite; Carbamoyl phosphate; Hydroxylamine; Nitrate; HCO3-; Formamide; Nitric oxide; Nitrogen; Nitrile; Nitrous oxide; Cyanate; Carbamate; Hydrazine; Nitroalkane

Related pathways
- Arginine biosynthesis; Alanine, aspartate and glutamate metabolism; Glyoxylate and dicarboxylate metabolism; Methane metabolism; Other carbon fixation pathways
